# RNA processing > organelle machinery > RNA modification > C-to-U RNA editing > PPR-type RNA editing factor activities > RNA editing factor (MEF37)

Organism: Cardamine hirsuta
Source: MapMan bin assignment (PLAZA 5.0)

Genes assigned to this bin (2):
- CARHR204820
- CARHR206660

Identifier: 16.11.3.3.4.21
Parent bin: RNA processing > organelle machinery > RNA modification > C-to-U RNA editing > PPR-type RNA editing factor activities
